1347903.3 (emmamglass/ProbioticsAndWomensHealth): Biosynthesis of 12-, 14- and 16-membered macrolides
Organism: Lederbergia wuyishanensis
3 reactions and 1 gene.
The model file names no subsystems; reactions are grouped by the subsystem or pathway that their identifiers have in BiGG, VMH, KEGG or MetaCyc, so a group may be only a fragment of its pathway.

reaction | equation | compartment | EC | gene rule | PMID
rxn04323 | YC-17 + NADPH + O2 + H+ -> Neomethymycin + H2O + NADP | cytosol | 1.14.13.185 | ag:AAC68886 | -
rxn04324 | NADPH + O2 + H+ + YC-17 -> Methymycin + H2O + NADP | cytosol | - | ag:AAC68886 | -
rxn04325 | Narbomycin + NADPH + O2 + H+ -> Pikromycin + H2O + NADP | cytosol | - | ag:AAC68886 | -